Nicotinate and nicotinamide metabolism - Lagenorhynchus albirostris (white-beaked dolphin)
KEGG pathway lalb00760
Organism: Lagenorhynchus albirostris (white-beaked dolphin) (Eukaryotes > Animals > Mammals > Artiodactyla)
Projected from a reference pathway through KEGG orthologs, so not all of it need apply to this organism.
Class: Metabolism > Metabolism of cofactors and vitamins

## NAD biosynthesis, aspartate => quinolinate => NAD (module M00115, partly present)
Step 1: L-Aspartate => Iminoaspartate. L-Aspartate + NAD+ <=> Iminoaspartate + NADH + H+ (R07410, EC 1.4.1.21). Catalysed by aspartate dehydrogenase: ASPDH (132510240). Alternatively: L-Aspartate + NADP+ <=> Iminoaspartate + NADPH + H+ (R07407, EC 1.4.1.21). Catalysed by aspartate dehydrogenase: ASPDH.
Step 2: Iminoaspartate => Quinolinate. Reaction R04292. No gene is listed for this step.
Step 3: Quinolinate => Nicotinate D-ribonucleotide. Nicotinate D-ribonucleotide + Diphosphate + CO2 <=> Quinolinate + 5-Phospho-alpha-D-ribose 1-diphosphate (R03348, EC 2.4.2.19). Catalysed by nicotinate-nucleotide pyrophosphorylase (carboxylating): QPRT (132505982).
Step 4: Nicotinate D-ribonucleotide <=> Deamino-NAD+. ATP + Nicotinate D-ribonucleotide <=> Diphosphate + Deamino-NAD+ (R03005, EC 2.7.7.1, 2.7.7.18). Catalysed by nicotinamide mononucleotide adenylyltransferase: NMNAT2 (132510133), NMNAT1 (132515250), NMNAT3 (132520901).
Step 5: Deamino-NAD+ => NAD+. ATP + Deamino-NAD+ + L-Glutamine + H2O <=> AMP + Diphosphate + NAD+ + L-Glutamate (R00257, EC 6.3.5.1). Catalysed by NAD+ synthase (glutamine-hydrolysing): NADSYN1 (132525529).

## Further reactions
  Nicotinate D-ribonucleotide <=> Nicotinate. Nicotinate D-ribonucleotide + Diphosphate + ADP + Orthophosphate <=> Nicotinate + 5-Phospho-alpha-D-ribose 1-diphosphate + ATP + H2O + H+ (R01724, EC 6.3.4.21). Catalysed by nicotinate phosphoribosyltransferase: NAPRT (132508082).
  Nicotinate D-ribonucleotide => Nicotinate D-ribonucleoside. Nicotinate D-ribonucleotide + H2O <=> Nicotinate D-ribonucleoside + Orthophosphate (R03346, EC 3.1.3.5). Catalysed by 5'-nucleotidase: NT5C2 (132506853), NT5M (132511443), NT5C (132511726), NT5C1A (132514912), NT5C1B (132531502), NT5DC4 (132531909); 5'-nucleotidase: NT5E (132530621).
  Nicotinate D-ribonucleoside <=> Nicotinate. Nicotinate D-ribonucleoside + Orthophosphate <=> Nicotinate + alpha-D-Ribose 1-phosphate + H+ (R02295, EC 2.4.2.1). Catalysed by purine-nucleoside phosphorylase: PNP (132518599).
  Nicotinate D-ribonucleoside => Nicotinate D-ribonucleotide. Nicotinate D-ribonucleotide + ADP <=> Nicotinate D-ribonucleoside + ATP (R03347, EC 2.7.1.173). Catalysed by nicotinamide/nicotinate riboside kinase: NMRK2 (132517760), NMRK1 (132523583).
  Deamino-NAD+ => Nicotinate D-ribonucleotide. Deamino-NAD+ + H2O <=> AMP + Nicotinate D-ribonucleotide (R03004, EC 3.6.1.22, 3.6.1.9). Catalysed by ectonucleotide pyrophosphatase/phosphodiesterase family member 1/3: ENPP1 (132530266), ENPP3 (132530408); NAD+ diphosphatase: NUDT13 (132507520), NUDT12 (132516974).
  NAD+ => Nicotinamide. NAD+ + H2O <=> Nicotinamide + ADP-ribose (R00102, EC 3.2.2.6). Catalysed by ADP-ribosyl cyclase 1: CD38 (132519942); ADP-ribosyl cyclase 2: BST1 (132519943); NAD(+) hydrolase SARM1: SARM1 (132511255).
  Nicotinamide => 1-Methylnicotinamide. S-Adenosyl-L-methionine + Nicotinamide + H+ <=> S-Adenosyl-L-homocysteine + 1-Methylnicotinamide (R01269, EC 2.1.1.1). Catalysed by nicotinamide N-methyltransferase: NNMT (132525402).
  1-Methylnicotinamide => N1-Methyl-4-pyridone-5-carboxamide. 1-Methylnicotinamide + Oxygen + H2O <=> N1-Methyl-4-pyridone-5-carboxamide + Hydrogen peroxide + H+ (R04085, EC 1.2.3.1). Catalysed by aldehyde oxidase: 132521513, AOX1 (132522183).
  1-Methylnicotinamide => N1-Methyl-2-pyridone-5-carboxamide. 1-Methylnicotinamide + Oxygen + H2O <=> N1-Methyl-2-pyridone-5-carboxamide + Hydrogen peroxide + H+ (R08408, EC 1.2.3.1). Catalysed by aldehyde oxidase: 132521513, AOX1.
  NAD+ => Nicotinamide D-ribonucleotide. NAD+ + H2O <=> AMP + Nicotinamide D-ribonucleotide (R00103, EC 3.6.1.22, 3.6.1.9). Catalysed by ectonucleotide pyrophosphatase/phosphodiesterase family member 1/3: ENPP1, ENPP3; NAD+ diphosphatase: NUDT13, NUDT12.
  Nicotinamide D-ribonucleotide <=> NAD+. ATP + Nicotinamide D-ribonucleotide <=> Diphosphate + NAD+ (R00137, EC 2.7.7.1, 2.7.7.18). Catalysed by nicotinamide mononucleotide adenylyltransferase: NMNAT2, NMNAT1, NMNAT3.
  NAD+ => NADP+. ATP + NAD+ <=> ADP + NADP+ (R00104, EC 2.7.1.23). Catalysed by NAD+ kinase: NADK (132515327), NADK2 (132518009).
  NADP+ => Nicotinamide. NADP+ + Nicotinate <=> Nicotinamide + Nicotinic acid adenine dinucleotide phosphate (R00119, EC 2.4.99.20). Catalysed by ADP-ribosyl cyclase 1: CD38; ADP-ribosyl cyclase 2: BST1.
  NAD+ => Nicotinamide. NAD+ + Histone N6-acetyl-L-lysine + H2O <=> Nicotinamide + Histone-L-lysine + O-Acetyl-ADP-ribose + H+ (R10633, EC 2.3.1.286). Catalysed by NAD-dependent protein deacetylase sirtuin 1: SIRT1 (132507386); NAD-dependent protein deacetylase sirtuin 2: SIRT2 (132510398); NAD-dependent protein deacetylase sirtuin 3: SIRT3 (132525474); NAD-dependent protein deacetylase/lipoamidase sirtuin 4: SIRT4 (132504109); NAD-dependent protein deacetylase sirtuin 5: SIRT5 (132527699); NAD-dependent protein deacetylase sirtuin 6: SIRT6 (132517749); NAD-dependent protein deacetylase sirtuin 7: SIRT7 (132511148).
  NAD+ => Nicotinamide. NAD+ + Protein N6-acetyl-L-lysine + H2O <=> Nicotinamide + Protein lysine + O-Acetyl-ADP-ribose + H+ (R10634, EC 2.3.1.286). Catalysed by NAD-dependent protein deacetylase sirtuin 1: SIRT1; NAD-dependent protein deacetylase sirtuin 2: SIRT2; NAD-dependent protein deacetylase sirtuin 3: SIRT3; NAD-dependent protein deacetylase/lipoamidase sirtuin 4: SIRT4; NAD-dependent protein deacetylase sirtuin 5: SIRT5; NAD-dependent protein deacetylase sirtuin 6: SIRT6; NAD-dependent protein deacetylase sirtuin 7: SIRT7.
  NAD+ <=> NADP+. NADPH + NAD+ + H+ <=> NADP+ + NADH + H+ (R13176, EC 7.1.1.1). Catalysed by proton-translocating NAD(P)+ transhydrogenase: NNT (132516804).
  Nicotinamide D-ribonucleotide <=> Nicotinamide. Nicotinamide D-ribonucleotide + Diphosphate <=> Nicotinamide + 5-Phospho-alpha-D-ribose 1-diphosphate (R01271, EC 2.4.2.12). Catalysed by nicotinamide phosphoribosyltransferase: NAMPT (132524822).
  Nicotinamide D-ribonucleotide => Nicotinamide-beta-riboside. Nicotinamide D-ribonucleotide + H2O <=> Nicotinamide-beta-riboside + Orthophosphate (R02323, EC 3.1.3.5). Catalysed by 5'-nucleotidase: NT5C2, NT5M, NT5C, NT5C1A, NT5C1B, NT5DC4; 5'-nucleotidase: NT5E.
  Nicotinamide-beta-riboside <=> Nicotinamide. Nicotinamide-beta-riboside + Orthophosphate <=> Nicotinamide + alpha-D-Ribose 1-phosphate (R02294, EC 2.4.2.1). Catalysed by purine-nucleoside phosphorylase: PNP.
  Nicotinamide-beta-riboside => Nicotinamide D-ribonucleotide. ATP + Nicotinamide-beta-riboside <=> ADP + Nicotinamide D-ribonucleotide (R02324, EC 2.7.1.22). Catalysed by nicotinamide/nicotinate riboside kinase: NMRK2, NMRK1.

## Modules complete in this genome
  NAD biosynthesis, tryptophan => quinolinate => NAD (M00912)
